Nutrient uptake > copper uptake > reduction-based uptake
Galdieria sulphuraria, MapMan bin assignment (Mercator4 X4, Ensembl Plants 39)

Identifier: 25.5.2
Parent bin: Nutrient uptake > copper uptake
Child terms with annotated genes: Nutrient uptake > copper uptake > reduction-based uptake > COPT Cu(+) transporter (1)

Nutrient uptake > copper uptake > reduction-based uptake > COPT Cu(+) transporter (1):
- Gasu_37680 (copper transporter, Ctr family)
